Pinene, camphor and geraniol degradation - Natronorubrum aibiense
KEGG pathway nas00907
Organism: Natronorubrum aibiense (Prokaryotes > Archaea > Methanobacteriota > Natronorubrum)
Genes are placed on KEGG's reference pathway by orthology. The organism may not use every step.
Class: Metabolism > Metabolism of terpenoids and polyketides

Reactions
7-Methyl-3-oxo-6-octenoyl-CoA => 5-Methylhex-4-enoyl-CoA. 7-Methyl-3-oxo-6-octenoyl-CoA + CoA <=> 5-Methylhex-4-enoyl-CoA + Acetyl-CoA (R08091, EC 2.3.1.16). Catalysed by acetyl-CoA acyltransferase: GCU68_04615, GCU68_17850, GCU68_16470.
5-Methyl-3-oxo-4-hexenoyl-CoA => 3-Methylcrotonyl-CoA. 5-Methyl-3-oxo-4-hexenoyl-CoA + CoA <=> 3-Methylcrotonyl-CoA + Acetyl-CoA (R08095, EC 2.3.1.16). Catalysed by acetyl-CoA acyltransferase: GCU68_04615, GCU68_17850, GCU68_16470.
Links (R)-(+)-Citronellal and Citronellate. (R)-(+)-Citronellal + NAD+ + H2O <=> Citronellate + NADH + H+ (R08087, EC 1.2.1.-). Catalysed by citronellol/citronellal dehydrogenase: GCU68_02190.
Links (S)-(-)-Citronellal and Citronellate. (S)-(-)-Citronellal + NAD+ + H2O <=> Citronellate + NADH + H+ (R08096, EC 1.2.1.-). Catalysed by citronellol/citronellal dehydrogenase: GCU68_02190.
Links beta-Citronellol and (R)-(+)-Citronellal. beta-Citronellol + NAD+ <=> (R)-(+)-Citronellal + NADH + H+ (R10125, EC 1.1.1.-). Catalysed by citronellol/citronellal dehydrogenase: GCU68_02190.
Links (-)-Citronellol and (S)-(-)-Citronellal. (-)-Citronellol + NAD+ <=> (S)-(-)-Citronellal + NADH + H+ (R10126, EC 1.1.1.-). Catalysed by citronellol/citronellal dehydrogenase: GCU68_02190.
